Pathway: Purine metabolism - Ekhidna algicida
KEGG pathway ealg00230
Organism: Ekhidna algicida (Prokaryotes > Bacteria > Bacteroidota > Ekhidna)
Derived from the reference map by orthology, which does not show that the pathway is active here.
Only part of this genome's gene assignments is listed here.
Class: Metabolism > Nucleotide metabolism

## Reactions
  5'-Phosphoribosyl-N-formylglycinamide => 2-(Formamido)-N1-(5'-phosphoribosyl)acetamidine. ATP + 5'-Phosphoribosyl-N-formylglycinamide + L-Glutamine + H2O <=> ADP + Orthophosphate + 2-(Formamido)-N1-(5'-phosphoribosyl)acetamidine + L-Glutamate (R04463, EC 6.3.5.3). Catalysed by phosphoribosylformylglycinamidine synthase: purL (ACL8WY_17450).
  Xanthosine 5'-phosphate => GMP. ATP + Xanthosine 5'-phosphate + Ammonia <=> AMP + Diphosphate + GMP (R01230, EC 6.3.5.2). Catalysed by GMP synthase (glutamine-hydrolysing): guaA (ACL8WY_04570).
  Xanthosine 5'-phosphate => GMP. ATP + Xanthosine 5'-phosphate + L-Glutamine + H2O <=> AMP + Diphosphate + GMP + L-Glutamate (R01231, EC 6.3.5.2). Catalysed by GMP synthase (glutamine-hydrolysing): guaA.
  Sulfate => Adenylyl sulfate. ATP + Sulfate <=> Diphosphate + Adenylyl sulfate (R00529, EC 2.7.7.4). Catalysed by sulfate adenylyltransferase subunit 2: cysD (ACL8WY_11505).

## Modules complete in this genome
  De novo purine biosynthesis, PRPP + glutamine => IMP (M00048)
